L-lysine degradation via saccharopine pathway in Chitinophaga parva

Class: Amino-acid degradation. Proteins placed by automatic annotation (unreviewed entries).

Sub-pathway: glutaryl-CoA from L-lysine
Step 6 of 6: dihydrolipoyllysine-residue succinyltransferase (EC 2.3.1.61). Genes: DCC81_07770 (A0A2T7BNU5)
  N(6)-[(R)-dihydrolipoyl]-L-lysyl-[protein] + succinyl-CoA = N(6)-[(R)-S(8)-succinyldihydrolipoyl]-L-lysyl-[protein] + CoA [RHEA:15213]
